A KEGG organism pathway
Organism: Neptunomonas phycophila Scap09 (Prokaryotes > Bacteria > other Gammaproteobacteria > Oceanospirillales)
Projected from a reference pathway through KEGG orthologs, so not all of it need apply to this organism.
Only part of this genome's gene assignments is listed here.

[Genes]
  rplK (FLM49_00355): large subunit ribosomal protein L11 [K02867]
  rplX (FLM49_00465): large subunit ribosomal protein L24 [K02895]
  rpmB (FLM49_01080): large subunit ribosomal protein L28 [K02902]
  rpmG (FLM49_01085): large subunit ribosomal protein L33 [K02913]
  rpsS (FLM49_00430): small subunit ribosomal protein S19 [K02965]

Name of this pathway: Ribosome - Neptunomonas phycophila Scap09
KEGG pathway nphy03010
Class: Genetic Information Processing > Translation
